A KEGG organism pathway
Organism: Paraflavitalea soli (Prokaryotes > Bacteria > Bacteroidota > Paraflavitalea)
Genes are placed on KEGG's reference pathway by orthology. The organism may not use every step.

Reaction sequence 1:
1. Sulfate <=> Adenylyl sulfate. ATP + Sulfate <=> Diphosphate + Adenylyl sulfate (R00529, EC 2.7.7.4). Catalysed by sulfate adenylyltransferase subunit 1: D3H65_19950; sulfate adenylyltransferase subunit 2: cysD (D3H65_19955).
2. Adenylyl sulfate => 3'-Phosphoadenylyl sulfate. ATP + Adenylyl sulfate <=> ADP + 3'-Phosphoadenylyl sulfate (R00509, EC 2.7.1.25). Catalysed by adenylylsulfate kinase: cysC (D3H65_24745).
3. 3'-Phosphoadenylyl sulfate => Sulfite. Thioredoxin + 3'-Phosphoadenylyl sulfate <=> Thioredoxin disulfide + Sulfite + Adenosine 3',5'-bisphosphate (R02021, EC 1.8.4.8). Catalysed by phosphoadenosine phosphosulfate reductase: D3H65_19960.
4. Sulfite <=> Hydrogen sulfide. Hydrogen sulfide + 3 NADP+ + 3 H2O <=> Sulfite + 3 NADPH + 3 H+ (R00858, EC 1.8.1.2). Catalysed by sulfite reductase (NADPH) flavoprotein alpha-component: D3H65_19940, D3H65_01570; sulfite reductase (NADPH) hemoprotein beta-component: cysI (D3H65_19935).

Further reactions:
- O-Acetyl-L-serine + Hydrogen sulfide => L-Cysteine. O-Acetyl-L-serine + Hydrogen sulfide <=> L-Cysteine + Acetate (R00897, EC 2.5.1.47). Catalysed by cysteine synthase: D3H65_19375.
- Thiosulfate => Tetrathionate. 2 Thiosulfate + Decylubiquinone <=> Tetrathionate + Decylubiquinol (R07177, EC 1.8.5.2). Catalysed by thiosulfate dehydrogenase (quinone) large subunit: D3H65_16330.
- 3'-Phosphoadenylyl sulfate => Adenylyl sulfate. 3'-Phosphoadenylyl sulfate + H2O <=> Adenylyl sulfate + Orthophosphate (R00508, EC 3.1.3.7). Catalysed by bifunctional oligoribonuclease and PAP phosphatase NrnA: D3H65_04530.
- O-Succinyl-L-homoserine + Hydrogen sulfide => Succinate + L-Homocysteine. O-Succinyl-L-homoserine + Hydrogen sulfide <=> L-Homocysteine + Succinate (R01288, EC 2.5.1.-). Catalysed by O-succinylhomoserine sulfhydrylase: D3H65_19910.
- Methanethiol => Dimethyl sulfide. S-Adenosyl-L-methionine + Methanethiol <=> S-Adenosyl-L-homocysteine + Dimethyl sulfide (R11546, EC 2.1.1.334). Catalysed by methanethiol S-methyltransferase: D3H65_19065.
- L-Homoserine => O-Succinyl-L-homoserine. Succinyl-CoA + L-Homoserine <=> CoA + O-Succinyl-L-homoserine (R01777, EC 2.3.1.46). Catalysed by homoserine O-acetyltransferase/O-succinyltransferase: metX (D3H65_05555), metX (D3H65_19920).

This pathway is Sulfur metabolism - Paraflavitalea soli.
KEGG pathway pseg00920
Class: Metabolism > Energy metabolism

Modules complete in this genome:
- Assimilatory sulfate reduction, sulfate => H2S (M00176)
